Organism: Sequoiadendron giganteum
Source: MapMan bin assignment (PLAZA 5.0)

Oxygen-dependent (1):
SEGI_02394

Oxygen-independent (1):
SEGI_06622

MapMan bin: Coenzyme metabolism > tetrapyrrol biosynthesis > protoporphyrin IX formation > coproporphyrinogen III oxidase activities
Identifier: 7.12.4.2
Parent bin: Coenzyme metabolism > tetrapyrrol biosynthesis > protoporphyrin IX formation
Child terms with annotated genes: Coenzyme metabolism > tetrapyrrol biosynthesis > protoporphyrin IX formation > coproporphyrinogen III oxidase activities > oxygen-dependent coproporphyrinogen III oxidase (HemF) (1); Coenzyme metabolism > tetrapyrrol biosynthesis > protoporphyrin IX formation > coproporphyrinogen III oxidase activities > oxygen-independent coproporphyrinogen III oxidase (HemN) (1)
